Minicystis-rosea (paromita98/RECONSTRUCTION-OF-GENOME-SCALE-METABOLIC-MODEL): 5-aminoimidazole ribonucleotide biosynthesis I
Organism: Minicystis rosea
5 reactions and 5 genes.

1. 5-phosphoribosylamine:diphosphate phospho-alpha-D-ribosyltransferase (glutamate-amidating) (rxn00790_c0), EC 2.4.2.14
   H2O + L-Glutamine + PRPP => H+ + L-Glutamate + PPi + 5-Phosphoribosylamine  (cytosol)
   Genes: NZ_CP016211_1_5911131_5909758
   KEGG R01072; MetaNetX MNXR100287

2. 5-Phospho-D-ribosylamine:glycine ligase (ADP-forming) (rxn02895_c0), EC 6.3.4.13, 6.3.1.3
   ATP + Glycine + 5-Phosphoribosylamine => H+ + ADP + Phosphate + GAR  (cytosol)
   Genes: NZ_CP016211_1_11457288_11458568
   KEGG R04144; MetaNetX MNXR103139

3. 10-Formyltetrahydrofolate:5'-phosphoribosylglycinamide formyltransferase (rxn03004_c0), EC 2.1.2.2
   10-Formyltetrahydrofolate + GAR <=> H+ + Tetrahydrofolate + N-Formyl-GAR  (cytosol)
   KEGG R04325; MetaNetX MNXR99623

4. 5'-Phosphoribosylformylglycinamide:L-glutamine amido-ligase (ADP-forming) (rxn03084_c0), EC 6.3.5.3
   H2O + ATP + L-Glutamine + N-Formyl-GAR => H+ + ADP + Phosphate + L-Glutamate + 5'-Phosphoribosylformylglycinamidine  (cytosol)
   Genes: NZ_CP016211_1_8686688_8684454 and NZ_CP016211_1_9526792_9526124
   MetaNetX MNXR108904

5. 2-(Formamido)-N1-(5-phosphoribosyl)acetamidine cyclo-ligase (ADP-forming) (rxn02937_c0), EC 6.3.3.1
   ATP + 5'-Phosphoribosylformylglycinamidine => H+ + ADP + Phosphate + AIR  (cytosol)
   Genes: NZ_CP016211_1_10168488_10167487
   MetaNetX MNXR108734